Protein homeostasis > ubiquitin-proteasome system > ubiquitin-fold protein conjugation > ubiquitin conjugation (ubiquitylation) > ubiquitin-ligase E3 activities > RBR-type E3 ligase activities > E3 ubiquitin ligase (RBR-Ariadne)
Durio zibethinus, MapMan bin assignment (PLAZA 5.0)

Identifier: 19.2.2.1.4.4.1
Parent bin: Protein homeostasis > ubiquitin-proteasome system > ubiquitin-fold protein conjugation > ubiquitin conjugation (ubiquitylation) > ubiquitin-ligase E3 activities > RBR-type E3 ligase activities

Genes assigned to this bin (10):
- Duzib052G0459
- Duzib093G1322
- Duzib093G1626
- Duzib106G0769
- Duzib116G0484
- Duzib128G0940
- Duzib132G0892
- Duzib151G0837
- Duzib177G0989
- Duzib248G1087
